Protein biosynthesis > organelle machinery > mitochondrial ribosome > large ribosomal subunit proteome > component mtRPL22
Chenopodium quinoa, MapMan bin assignment (PLAZA 5.0)

Identifier: 17.7.1.1.21
Parent bin: Protein biosynthesis > organelle machinery > mitochondrial ribosome > large ribosomal subunit proteome

Genes assigned to this bin (2):
- AUR62015091
- LOC110701921 (54S ribosomal protein L22, mitochondrial-like)
